Pathway: Sphingolipid signaling pathway - Phyllostomus hastatus (greater spear-nosed bat)
KEGG pathway phas04071
Organism: Phyllostomus hastatus (greater spear-nosed bat) (Eukaryotes > Animals > Mammals > Chiroptera)
Genes are placed on KEGG's reference pathway by orthology. The organism may not use every step.
Class: Environmental Information Processing > Signal transduction

[Interactions and regulation (reference wiring, genes placed by orthology)]
  Key: -> activation, -| inhibition, => induced expression, =| repressed expression, --- binding, -+- dissociation, ..> indirect effect, -/- lost interaction, ... state change.
  TNF -> TNFRSF1A
  TNFRSF1A -> NSMAF; TRADD
  TRADD -> TRAF2
  TRAF2 -> SPHK1/SPHK2 (indirect effect)
  NSMAF -> SMPD2
  Peroxynitrite -> SMPD1 (indirect effect)
  Adenosine -> ADORA1 group (ADORA1, ADORA3, BDKRB2, OPRD1)
  ADORA1 group -> GNAI3/GNAI1/GNAI2
  GNAI3/GNAI1/GNAI2 -> PLCB2 group (PLCB2, PLCB1, PLCB4, PLCB3)
  PLCB2 group -> PRKCE (indirect effect)
  PRKCE -> SPHK1/SPHK2
  FCER1A/MS4A2/FCER1G --- FYN
  FYN -> GAB2
  GAB2 -> PIK3CA group (PIK3CA, PIK3CB, PIK3CD, PIK3R1, PIK3R2, 123832298 [PIK3R1_2_3])
  PIK3CA group -> Phosphatidylinositol-3,4,5-trisphosphate
  Phosphatidylinositol-3,4,5-trisphosphate -> PLD2/PLD1
  PLD2/PLD1 -> SPHK1/SPHK2
  N-Acylsphingosine -> CTSD; MAP3K5; PRKCZ; PPP2CB group (PPP2CB, PPP2CA, PPP2R1B, PPP2R1A, PPP2R2B, PPP2R2C, PPP2R2A, PPP2R2D, PPP2R3C, PPP2R3B, PPP2R3A, PPP2R5E, PPP2R5C, PPP2R5A, PPP2R5D, PPP2R5B)
  MAP3K5 -> MAPK10/MAPK9/MAPK8; MAPK12 group (MAPK12, MAPK11, MAPK13, MAPK14)
  MAPK12 group -> BAX (indirect effect)
  MAPK12 group -| AKT1/AKT2/AKT3
  AKT1/AKT2/AKT3 -> BCL2
  BCL2 --- TP53
  MAPK10/MAPK9/MAPK8 -> BAX (indirect effect)
  CTSD -> BID/123819053 [BID] (indirect effect)
  BID/123819053 [BID] -> BAX
  PRKCZ -| AKT1/AKT2/AKT3
  PPP2CB group -| AKT1/AKT2/AKT3; BCL2 (dephosphorylation)
  123827047 [KNG]/123827144 [KNG] -> ADORA1 group
  MAPK1/MAPK3 -> SPHK1/SPHK2
  Sphingosine 1-phosphate -> S1PR1; S1PR2; S1PR3; S1PR4; S1PR5
  S1PR2 -> GNAI3/GNAI1/GNAI2; 123819693 [GNAQ]; GNA12/GNA13
  GNAI3/GNAI1/GNAI2 -> HRAS/KRAS/NRAS; PIK3CA group
  HRAS/KRAS/NRAS -> RAF1
  RAF1 -> MAP2K1/MAP2K2 (phosphorylation)
  MAP2K1/MAP2K2 -> MAPK1/MAPK3 (phosphorylation)
  PIK3CA group -> RAC1/RAC2/RAC3
  Phosphatidylinositol-3,4,5-trisphosphate -> PDPK1
  PDPK1 -> AKT1/AKT2/AKT3
  AKT1/AKT2/AKT3 -> NOS3 (phosphorylation)
  NOS3 -> Nitric oxide
  PLCB2 group -> D-myo-Inositol 1,4,5-trisphosphate; Diacylglycerol
  Diacylglycerol -> PRKCA/PRKCB/PRKCG
  123819693 [GNAQ] -> PLCB2 group
  GNA12/GNA13 -> RHOA/123824520 [RHOA]
  RHOA/123824520 [RHOA] -> ROCK1/ROCK2
  ROCK1/ROCK2 -> PTEN; NFKB1/RELA
  S1PR1 -> GNAI3/GNAI1/GNAI2
  S1PR5 -> GNAI3/GNAI1/GNAI2; GNA12/GNA13
  S1PR3 -> GNAI3/GNAI1/GNAI2; 123819693 [GNAQ]; GNA12/GNA13
  S1PR4 -> GNAI3/GNAI1/GNAI2; GNA12/GNA13

[Genes]
  SPTLC2 (123808162): serine palmitoyltransferase 2 [K00654; EC 2.3.1.50]
  SPTLC3 (123815120): serine palmitoyltransferase 3 [K00654; EC 2.3.1.50]
  SPTLC1 (123815563): serine palmitoyltransferase 1 [K00654; EC 2.3.1.50]
  PIK3CA (123826750): phosphatidylinositol 4,5-bisphosphate 3-kinase catalytic subunit alpha isoform [K00922; EC 2.7.1.153]
  PIK3CB (123830565): phosphatidylinositol 4,5-bisphosphate 3-kinase catalytic subunit beta isoform isoform X1 [K00922; EC 2.7.1.153]
  PIK3CD (123831922): phosphatidylinositol 4,5-bisphosphate 3-kinase catalytic subunit delta isoform isoform X1 [K00922; EC 2.7.1.153]
  PTEN (123829008): phosphatidylinositol 3,4,5-trisphosphate 3-phosphatase and dual-specificity protein phosphatase PTEN [K01110; EC 3.1.3.16, 3.1.3.48, 3.1.3.67]
  PLD2 (123809425): phospholipase D2 [K01115; EC 3.1.4.4]
  PLD1 (123826776): phospholipase D1 isoform X1 [K01115; EC 3.1.4.4]
  CTSD (123807349): cathepsin D [K01379; EC 3.4.23.5]
  ACER1 (123814057): alkaline ceramidase 1 [K01441; EC 3.5.1.23]
  ACER2 (123819682): alkaline ceramidase 2 [K01441; EC 3.5.1.23]
  SGPL1 (123820965): sphingosine-1-phosphate lyase 1 isoform X1 [K01634; EC 4.1.2.27]
  BAX (123830279): apoptosis regulator BAX [K02159]
  BCL2 (123826047): apoptosis regulator Bcl-2 [K02161]
  NFKB1 (123806785): nuclear factor NF-kappa-B p105 subunit isoform X1 [K02580]
  PIK3R1 (123824527): phosphatidylinositol 3-kinase regulatory subunit alpha isoform X1 [K02649]
  PIK3R2 (123828291): phosphatidylinositol 3-kinase regulatory subunit beta [K02649]
  123832298: phosphatidylinositol 3-kinase regulatory subunit gamma isoform X1 [K02649]
  PRKCA (123817558): protein kinase C alpha type [K02677; EC 2.7.11.13]
  HRAS (123807317): GTPase HRas isoform X1 [K02833]
  TNF (123810433): tumor necrosis factor isoform X1 [K03156]
  TNFRSF1A (123810612): tumor necrosis factor receptor superfamily member 1A isoform X1 [K03158]
  TRADD (123806080): tumor necrosis factor receptor type 1-associated DEATH domain protein [K03171]
  TRAF2 (123823598): TNF receptor-associated factor 2 isoform X1 [K03173; EC 2.3.2.27]
  PPP2R1B (123818226): serine/threonine-protein phosphatase 2A 65 kDa regulatory subunit A beta isoform isoform X1 [K03456]
  PPP2R1A (123824185): serine/threonine-protein phosphatase 2A 65 kDa regulatory subunit A alpha isoform [K03456]
  123827047: kininogen [K03898]
  123827144: kininogen [K03898]
  BDKRB2 (123808839): B2 bradykinin receptor [K03916]
  OPRD1 (123831975): delta-type opioid receptor isoform X1 [K04213]
  ADORA1 (123832995): adenosine receptor A1 [K04265]
  ADORA3 (123804446): adenosine receptor A3 isoform X1 [K04268]
  S1PR1 (123804692): sphingosine 1-phosphate receptor 1 [K04288]
  S1PR3 (123815538): sphingosine 1-phosphate receptor 3 [K04290]
  S1PR2 (123828449): sphingosine 1-phosphate receptor 2 [K04292]
  S1PR4 (123813750): sphingosine 1-phosphate receptor 4 [K04293]
  S1PR5 (123828184): sphingosine 1-phosphate receptor 5 [K04295]
  GNA12 (123809602): guanine nucleotide-binding protein subunit alpha-12 [K04346]
  PPP2R2B (123813225): serine/threonine-protein phosphatase 2A 55 kDa regulatory subunit B beta isoform isoform X1 [K04354]
  PPP2R2C (123815904): protein phosphatase 2, regulatory subunit B, gamma isoform X1 [K04354]
  PPP2R2A (123828358): serine/threonine-protein phosphatase 2A 55 kDa regulatory subunit B alpha isoform isoform X1 [K04354]
  PPP2R2D (123828790): serine/threonine-protein phosphatase 2A 55 kDa regulatory subunit B delta isoform isoform X1 [K04354]
  RAF1 (123814364): RAF proto-oncogene serine/threonine-protein kinase isoform X1 [K04366; EC 2.7.11.1]
  MAP2K1 (123808110): dual specificity mitogen-activated protein kinase kinase 1 isoform X1 [K04368; EC 2.7.12.2]
  MAP2K2 (123813640): dual specificity mitogen-activated protein kinase kinase 2 [K04369; EC 2.7.12.2]
  MAPK1 (123806569): mitogen-activated protein kinase 1 [K04371; EC 2.7.11.24]
  MAPK3 (123825523): mitogen-activated protein kinase 3 [K04371; EC 2.7.11.24]
  PPP2CB (123807483): serine/threonine-protein phosphatase 2A catalytic subunit beta isoform [K04382; EC 3.1.3.16]
  PPP2CA (123809960): serine/threonine-protein phosphatase 2A catalytic subunit alpha isoform [K04382; EC 3.1.3.16]
  RAC1 (123810462): ras-related C3 botulinum toxin substrate 1 [K04392]
  MAP3K5 (123821582): mitogen-activated protein kinase kinase kinase 5 [K04426; EC 2.7.11.25]
  MAPK10 (123806902): mitogen-activated protein kinase 10 isoform X1 [K04440; EC 2.7.11.24]
  MAPK9 (123807193): mitogen-activated protein kinase 9 isoform X1 [K04440; EC 2.7.11.24]
  MAPK8 (123820887): mitogen-activated protein kinase 8 isoform X1 [K04440; EC 2.7.11.24]
  MAPK12 (123816206): mitogen-activated protein kinase 12 [K04441; EC 2.7.11.24]
  MAPK11 (123816247): mitogen-activated protein kinase 11 isoform X1 [K04441; EC 2.7.11.24]
  MAPK13 (123822258): mitogen-activated protein kinase 13 [K04441; EC 2.7.11.24]
  MAPK14 (123822259): mitogen-activated protein kinase 14 isoform X1 [K04441; EC 2.7.11.24]
  TP53 (123809443): cellular tumor antigen p53 [K04451]
  AKT1 (123808608): RAC-alpha serine/threonine-protein kinase [K04456; EC 2.7.11.1]
  AKT2 (123823743): RAC-beta serine/threonine-protein kinase [K04456; EC 2.7.11.1]
  AKT3 (123832297): RAC-gamma serine/threonine-protein kinase [K04456; EC 2.7.11.1]
  123824520: transforming protein RhoA-like isoform X1 [K04513]
  RHOA (123830380): transforming protein RhoA [K04513]
  ROCK1 (123826024): rho-associated protein kinase 1 isoform X1 [K04514; EC 2.7.11.39]
  GNAI3 (123804401): guanine nucleotide-binding protein G(i) subunit alpha-3 [K04630]
  GNAI1 (123811789): guanine nucleotide-binding protein G(i) subunit alpha-1 [K04630]
  GNAI2 (123830671): guanine nucleotide-binding protein G(i) subunit alpha-2 [K04630]
  123819693: guanine nucleotide-binding protein G(q) subunit alpha [K04634]
  GNA13 (123816761): guanine nucleotide-binding protein subunit alpha-13 [K04639]
  CERS1 (123828516): ceramide synthase 1 [K04710; EC 2.3.1.299]
  DEGS2 (123807862): sphingolipid delta(4)-desaturase/C4-monooxygenase DES2 [K04712; EC 1.14.19.17, 1.14.18.5]
  DEGS1 (123832264): sphingolipid delta(4)-desaturase DES1 [K04712; EC 1.14.19.17, 1.14.18.5]
  SGMS2 (123806868): phosphatidylcholine:ceramide cholinephosphotransferase 2 [K04714; EC 2.7.8.27, 2.7.8.48, 3.1.4.62]
  SGMS1 (123828750): phosphatidylcholine:ceramide cholinephosphotransferase 1 [K04714; EC 2.7.8.27, 2.7.8.48, 3.1.4.62]
  SGPP1 (123808935): sphingosine-1-phosphate phosphatase 1 [K04716; EC 3.1.3.114]
  SGPP2 (123828190): sphingosine-1-phosphate phosphatase 2 [K04717; EC 3.1.3.114]
  SPHK1 (123816681): sphingosine kinase 1 isoform X1 [K04718; EC 2.7.1.91]
  SPHK2 (123830182): LOW QUALITY PROTEIN: sphingosine kinase 2 [K04718; EC 2.7.1.91]
  BID (123818775): BH3-interacting domain death agonist isoform X1 [K04726]
  123819053: BH3 interacting domain death agonist [K04726]
  RELA (123829518): transcription factor p65 [K04735]
  ABCC1 (123806336): multidrug resistance-associated protein 1 isoform X1 [K05665; EC 7.6.2.3]
  FYN (123821592): tyrosine-protein kinase Fyn isoform X1 [K05703; EC 2.7.10.2]
  PLCB2 (123808665): 1-phosphatidylinositol 4,5-bisphosphate phosphodiesterase beta-2 isoform X1 [K05858; EC 3.1.4.11]
  PLCB1 (123814755): 1-phosphatidylinositol 4,5-bisphosphate phosphodiesterase beta-1 isoform X1 [K05858; EC 3.1.4.11]
  PLCB4 (123814917): 1-phosphatidylinositol 4,5-bisphosphate phosphodiesterase beta-4 isoform X1 [K05858; EC 3.1.4.11]
  PLCB3 (123829335): 1-phosphatidylinositol 4,5-bisphosphate phosphodiesterase beta-3 [K05858; EC 3.1.4.11]
  PDPK1 (123807097): 3-phosphoinositide-dependent protein kinase 1 [K06276; EC 2.7.11.1]
  KRAS (123812406): GTPase KRas isoform X1 [K07827]
  NRAS (123804414): GTPase NRas [K07828]
  RAC2 (123816243): ras-related C3 botulinum toxin substrate 2 [K07860]
  RAC3 (123817374): ras-related C3 botulinum toxin substrate 3 isoform X1 [K07861]
  FCER1G (123818339): high affinity immunoglobulin epsilon receptor subunit gamma [K07983]
  FCER1A (123820651): high affinity immunoglobulin epsilon receptor subunit alpha [K08089]
  MS4A2 (123829434): high affinity immunoglobulin epsilon receptor subunit beta [K08090]
  GAB2 (123805416): GRB2-associated-binding protein 2 isoform X1 [K08091]
  PPP2R3C (123825185): serine/threonine-protein phosphatase 2A regulatory subunit B'' subunit gamma [K11583]
  PPP2R3B (123830018): serine/threonine-protein phosphatase 2A regulatory subunit B'' subunit beta isoform X1 [K11583]
  PPP2R3A (123830444): serine/threonine-protein phosphatase 2A regulatory subunit B'' subunit alpha isoform X1 [K11583]
  PPP2R5E (123808039): serine/threonine-protein phosphatase 2A 56 kDa regulatory subunit epsilon isoform isoform X1 [K11584]
  PPP2R5C (123808140): serine/threonine-protein phosphatase 2A 56 kDa regulatory subunit gamma isoform isoform X1 [K11584]
  PPP2R5A (123818512): serine/threonine-protein phosphatase 2A 56 kDa regulatory subunit alpha isoform [K11584]
  PPP2R5D (123821502): serine/threonine-protein phosphatase 2A 56 kDa regulatory subunit delta isoform [K11584]
  PPP2R5B (123829552): serine/threonine-protein phosphatase 2A 56 kDa regulatory subunit beta isoform [K11584]
  ASAH1 (123807488): acid ceramidase [K12348; EC 3.5.1.23]
  ASAH2 (123828862): neutral ceramidase [K12349; EC 3.5.1.23]
  SMPD1 (123819272): sphingomyelin phosphodiesterase [K12350; EC 3.1.4.12]
  SMPD2 (123822106): sphingomyelin phosphodiesterase 2 [K12351; EC 3.1.4.12]
  NOS3 (123817951): nitric oxide synthase, endothelial [K13242; EC 1.14.13.39]
  ROCK2 (123822396): rho-associated protein kinase 2 isoform X1 [K17388; EC 2.7.11.39]
  PRKCE (123811487): protein kinase C epsilon type [K18050; EC 2.7.11.13]
  PRKCZ (123831995): protein kinase C zeta type isoform X1 [K18952; EC 2.7.11.13]
  NSMAF (123833015): factor associated with neutral sphingomyelinase activation [K18953]
  PRKCB (123825494): protein kinase C beta type isoform X1 [K19662; EC 2.7.11.13]
  PRKCG (123824140): protein kinase C gamma type [K19663; EC 2.7.11.13]
  CERS5 (123813037): ceramide synthase 5 isoform X1 [K23727; EC 2.3.1.291]
  CERS6 (123823852): ceramide synthase 6 isoform X1 [K23727; EC 2.3.1.291]
  CERS2 (123804306): ceramide synthase 2 [K24621; EC 2.3.1.297]
  CERS4 (123826589): ceramide synthase 4 isoform X1 [K24621; EC 2.3.1.297]
  CERS3 (123809741): ceramide synthase 3 [K24622; EC 2.3.1.297, 2.3.1.298]
  SPTSSA (123820511): serine palmitoyltransferase small subunit [K26384]
  SPTSSB (123827561): serine palmitoyltransferase small subunit [K26384]
